Regulon: AT1G35560 targets
Species: Arabidopsis thaliana
Database: PlantRegMap
Family: TCP
Product: TCP family transcription factor
Method: promoter scan with the factor's binding motif, no further support

Genes with the motif in their promoter (337):
ACYB-2, AILP1, APG8H, APRR4, ARI11, ARP4, ASP2, AT1G01453, AT1G01880, AT1G04150, AT1G04480, AT1G04645, AT1G05780, AT1G09995, AT1G11940, AT1G12230, AT1G12290, AT1G12490, AT1G13830, AT1G15480, AT1G17910, AT1G18030, AT1G18950, AT1G20070, AT1G22600,
AT1G28190, AT1G28307, AT1G29880, AT1G30170, AT1G31670, AT1G32010, AT1G32530, AT1G33250, AT1G33810, AT1G33910, AT1G35220, AT1G42440, AT1G43624, AT1G47660, AT1G50630, AT1G52360, AT1G52390, AT1G53690, AT1G53785, AT1G55830, AT1G56540, AT1G60890, AT1G61640, AT1G62290, AT1G63340,
AT1G65870, AT1G66290, AT1G66330, AT1G67000, AT1G67455, AT1G71110, AT1G72175, AT1G73430, AT1G73490, AT1G74470, AT1G76770, At1g78690p, AT1G78760, AT1G78880, AT1G78882, AT1G78890, AT1G79870, AT1G79910, AT1G79950, AT1G79990, AT1G80130, AT1G80550, AT1G80555, AT2G05600, AT2G07363,
AT2G11200, AT2G11405, AT2G13720, AT2G15640, AT2G16450, AT2G19300, AT2G21520, AT2G23890, AT2G24480, AT2G25520, AT2G29070, AT2G32560, AT2G36350, AT2G37435, AT2G42100, AT2G42247, AT2G45100, AT2G45412, AT2G46580, AT2G46995, AT3G01860, AT3G03960, AT3G04732, AT3G04760, AT3G04850,
AT3G06470, AT3G07190, AT3G09080, AT3G09085, AT3G10185, AT3G10510, AT3G12290, AT3G13510, AT3G13800, AT3G13880, AT3G14410, AT3G15220, AT3G15548, AT3G18670, AT3G18770, AT3G20280, AT3G21300, AT3G23960, AT3G24780, AT3G31051, AT3G44380, AT3G45040, AT3G45050, AT3G46430, AT3G49210,
AT3G49460, AT3G49480, AT3G50650, AT3G50651, AT3G51171, AT3G51870, AT3G52860, AT3G53950, AT3G57060, AT3G57062, AT3G58090, AT3G58240, AT3G60370, AT3G60940, AT3G61028, AT3G61723, AT3G62220, AT3G66652, AT4G03360, AT4G07380, AT4G11120, AT4G15980, AT4G16630, AT4G17480, AT4G17560,
AT4G17760, AT4G20930, AT4G21740, AT4G22090, AT4G23635, AT4G24030, AT4G24290, AT4G26555, AT4G26730, AT4G27450, AT4G28230, AT4G28240, AT4G30600, AT4G30780, AT4G31615, AT4G36820, AT4G38480, AT4G38545, AT4G38550, AT4G39195, AT5G03360, AT5G05050, AT5G05890, AT5G09890, AT5G14790,
AT5G16250, AT5G19930, AT5G19940, AT5G21970, AT5G22050, AT5G22590, AT5G28052, AT5G32613, AT5G35730, AT5G35890, AT5G38190, AT5G40050, AT5G40750, AT5G40860, AT5G41560, AT5G41940, AT5G43400, AT5G43640, AT5G45210, AT5G46560, AT5G47430, AT5G47435, AT5G48110, AT5G51620, AT5G55840,
AT5G56670, AT5G59540, AT5G59616, AT5G59830, AT5G60190, AT5G61590, AT5G61880, AT5G62570, AT5G64320, AT5G64780, AT5G64790, AT5G65030, AT5G65609, AT5G66480, AT5G66770, AT5G66910, ATERDJ3B, ATHM3, ATMIN7, ATOZI1, AtRZ-1c, BAC2, BBX9, BETA-VPE, BGAL12,
BGLU11, BPEp, BRU6, BZR1, CDC48C, CDT1B, cICDH, CIP1, CIPK9, COR314-TM2, cpHsc70-1, CRR2, CRR7, CSY3, CXIP2, CYP705A32, CYP71A26, CYP71B23, CYP71B28, CYP84A4, DAF1, DCP2, DEG2, DGK2, DIM1B,
DMS11, DOT1, EC1.4, ECT10, EDA34, ELF9, emb2734, EMB2794, EMB2813, EMB3010, EPC1, EXPA24, FBA7, Fes1B, FHL, G3Pp4, GGH1, GLCAK, GLR5, GOX2, GRF11, GTE2, GTE7, GTR2, HIP1,
HSF1, HY2, HY5, ICS2, KCO5, LAF3, MEE32, MEE65, MIR169j, MIR472, MIR853, mMDH2, NAC004, NACA2, NAGS2, NAK, NF-YC3, NG1, NIA1, NUFIP, OASA2, OCT5, OEP16-3, OFP1, PAPS1,
PAPS3, PCME, PDF2.5, PEX6, PHS1, PHT4;5, PnsL2, PPX1, PRXQ, PUM19, RAB1A, RABA4C, RBR1, RDR1, RHF2A, ROP9, RPN1A, RPS15, SESA2, SIG4, SK6, smB, SPDS2, SPIK, SULTR3;2,
SYNC1, TY1, UBC25, UBC37, UBQ10, UCP3, UMAMIT47, VIP4, VLN1, WAKL4, WRKY67, XIH
